Protein glycosylation in Certhia brachydactyla

Class: Protein modification. Proteins placed by automatic annotation (unreviewed entries).

Member: alpha-1,3-mannosyl-glycoprotein 2-beta-N-acetylglucosaminyltransferase (EC 2.4.1.101). Genes: Mgat1 (CERBRA_R15132, A0A7L1W5S3)
  N(4)-(alpha-D-Man-(1->3)-[alpha-D-Man-(1->3)-[alpha-D-Man-(1->6)]-alpha-D-Man-(1->6)]-beta-D-Man-(1->4)-beta-D-GlcNAc-(1->4)-beta-D-GlcNAc)-L-asparaginyl-[protein] (N-glucan mannose isomer 5A1,2) + UDP-N-acetyl-alpha-D-glucosamine = N(4)-{beta-D-GlcNAc-(1->2)-alpha-D-Man-(1->3)-[alpha-D-Man-(1->3)-[alpha-D-Man-(1->6)]-alpha-D-Man-(1->6)]-beta-D-Man-(1->4)-beta-D-GlcNAc-(1->4)-beta-D-GlcNAc}-L-asparaginyl-[protein] + UDP + H(+) [RHEA:11456]
Member: D-ribitol-5-phosphate cytidylyltransferase (EC 2.7.7.40). Genes: Ispd (CERBRA_R02594, A0A7L1WRX5)
  D-ribitol 5-phosphate + CTP + H(+) = CDP-L-ribitol + diphosphate [RHEA:12456]
  D-ribose 5-phosphate + CTP + H(+) = CDP-D-ribose + diphosphate [RHEA:53872]
  D-ribulose 5-phosphate + CTP + H(+) = CDP-D-ribulose + diphosphate [RHEA:53612]
Member: alpha-1,6-mannosyl-glycoprotein 2-beta-N-acetylglucosaminyltransferase (EC 2.4.1.143). Genes: Mgat2 (CERBRA_R14954, A0A7L1WTL9)
  an N(4)-{beta-D-GlcNAc-(1->2)-alpha-D-Man-(1->3)-[alpha-D-Man-(1->6)]-beta-D-Man-(1->4)-beta-D-GlcNAc-(1->4)-beta-D-GlcNAc}-L-asparaginyl-[protein] + UDP-N-acetyl-alpha-D-glucosamine = N(4)-{beta-D-GlcNAc-(1->2)-alpha-D-Man-(1->3)-[beta-D-GlcNAc-(1->2)-alpha-D-Man-(1->6)]-beta-D-Man-(1->4)-beta-D-GlcNAc-(1->4)-beta-D-GlcNAc}-L-asparaginyl-[protein] + UDP + H(+) [RHEA:12941]
Member: glycoprotein 6-alpha-L-fucosyltransferase (EC 2.4.1.68). Genes: Fut8 (CERBRA_R09144, A0A7L1WLW4)
  N(4)-{beta-D-GlcNAc-(1->2)-alpha-D-Man-(1->3)-[beta-D-GlcNAc-(1->2)-alpha-D-Man-(1->6)]-beta-D-Man-(1->4)-beta-D-GlcNAc-(1->4)-beta-D-GlcNAc}-L-asparaginyl-[protein] + GDP-beta-L-fucose = an N(4)-{beta-D-GlcNAc-(1->2)-alpha-D-Man-(1->3)-[beta-D-GlcNAc-(1->2)-alpha-D-Man-(1->6)]-beta-D-Man-(1->4)-beta-D-GlcNAc-(1->4)-[alpha-L-Fuc-(1->6)]-beta-D-GlcNAc}-L-asparaginyl-[protein] + GDP + H(+) [RHEA:12985]
Member: UDP-N-acetylglucosamine--dolichyl-phosphate N-acetylglucosaminephosphotransferase (EC 2.7.8.15). Genes: Dpagt1 (CERBRA_R13959, A0A7L1WKH7)
  a di-trans,poly-cis-dolichyl phosphate + UDP-N-acetyl-alpha-D-glucosamine = an N-acetyl-alpha-D-glucosaminyl-diphospho-di-trans,poly-cis-dolichol + UMP [RHEA:13289]
Member: dolichyldiphosphatase (EC 3.6.1.43). Genes: Dolpp1 (CERBRA_R04694, A0A7L1W799)
  a di-trans,poly-cis-dolichyl diphosphate + H2O = a di-trans,poly-cis-dolichyl phosphate + phosphate + H(+) [RHEA:14385]
Member: xylosylprotein 4-beta-galactosyltransferase (EC 2.4.1.133). Genes: B4galt7 (CERBRA_R01554, A0A7L1WEU8)
  3-O-(beta-D-xylosyl)-L-seryl-[protein] + UDP-alpha-D-galactose = 3-O-(beta-D-galactosyl-(1->4)-beta-D-xylosyl)-L-seryl-[protein] + UDP + H(+) [RHEA:15297]
Member: N-acetylgalactosaminide beta-1,3-galactosyltransferase (EC 2.4.1.122). Genes: C1galt1 (CERBRA_R13053, A0A7L1WN55)
  an N-acetyl-alpha-D-galactosaminyl derivative + UDP-alpha-D-galactose = a beta-D-galactosyl-(1->3)-N-acetyl-alpha-D-galactosaminyl derivative + UDP + H(+) [RHEA:15621]
Member: alpha-1,6-mannosyl-glycoprotein 6-beta-N-acetylglucosaminyltransferase (EC 2.4.1.155). Genes: Mgat5_1 (CERBRA_R02153, A0A7L1VX69), Mgat5b (CERBRA_R08052, A0A7L1W9N0)
  N(4)-{beta-D-GlcNAc-(1->2)-[beta-D-GlcNAc-(1->4)]-alpha-D-Man-(1->3)-[beta-D-GlcNAc-(1->2)-alpha-D-Man-(1->6)]-beta-D-Man-(1->4)-beta-D-GlcNAc-(1->4)-beta-D-GlcNAc}-L-asparaginyl-[protein] + UDP-N-acetyl-alpha-D-glucosamine = N(4)-{beta-D-GlcNAc-(1->2)-[beta-D-GlcNAc-(1->4)]-alpha-D-Man-(1->3)-[beta-D-GlcNAc-(1->2)-[beta-D-GlcNAc-(1->6)]-alpha-D-Man-(1->6)]-beta-D-Man-(1->4)-beta-D-GlcNAc-(1->4)-beta-D-GlcNAc}-L-asparaginyl-[protein] + UDP + H(+) [RHEA:16921]
Member: N-acetyllactosamine synthase (EC 2.4.1.90). Genes: B4galt4 (CERBRA_R08659, A0A7L1VW15), B4galt2 (CERBRA_R13745, A0A7L1W1E3), B4galt1 (CERBRA_R08323, A0A7L1WXI2)
  N-acetyl-D-glucosamine + UDP-alpha-D-galactose = beta-D-galactosyl-(1->4)-N-acetyl-D-glucosamine + UDP + H(+) [RHEA:17745]
Member: dolichyl-phosphate beta-D-mannosyltransferase (EC 2.4.1.83). Genes: Dpm1 (CERBRA_R06421, A0A7L1WAQ6)
  a di-trans,poly-cis-dolichyl phosphate + GDP-alpha-D-mannose = a di-trans,poly-cis-dolichyl beta-D-mannosyl phosphate + GDP [RHEA:21184]
Member: dolichyl-diphosphooligosaccharide--protein glycotransferase (EC 2.4.99.18). Genes: Stt3b (CERBRA_R10014, A0A7L1WEP4), Stt3a (CERBRA_R04821, A0A7L1WU75)
  a di-trans,poly-cis-dolichyl diphosphooligosaccharide + L-asparaginyl-[protein] = N(4)-(oligosaccharide-(1->4)-N-acetyl-beta-D-glucosaminyl-(1->4)-N-acetyl-beta-D-glucosaminyl)-L-asparaginyl-[protein] + a di-trans,poly-cis-dolichyl diphosphate + H(+) [RHEA:22980]
Member: galactosylgalactosylxylosylprotein 3-beta-glucuronosyltransferase (EC 2.4.1.135). Genes: B3gat1_0 (CERBRA_R02429, A0A7L1VW60), B3gat1_1 (CERBRA_R14501, A0A7L1W1L9), B3gat2 (CERBRA_R02494, A0A7L1WTF1)
  3-O-(beta-D-galactosyl-(1->3)-beta-D-galactosyl-(1->4)-beta-D-xylosyl)-L-seryl-[protein] + UDP-alpha-D-glucuronate = 3-O-(beta-D-GlcA-(1->3)-beta-D-Gal-(1->3)-beta-D-Gal-(1->4)-beta-D-Xyl)-L-seryl-[protein] + UDP + H(+) [RHEA:24168]
Member: GDP-Man:Man1GlcNAc2-PP-dolichol alpha-1,3-mannosyltransferase (EC 2.4.1.132); GDP-Man:Man2GlcNAc2-PP-dolichol alpha-1,6-mannosyltransferase (EC 2.4.1.257). Genes: Alg2 (CERBRA_R00993, A0A7L1WQ05)
  a beta-D-Man-(1->4)-beta-D-GlcNAc-(1->4)-alpha-D-GlcNAc-diphospho-di-trans,poly-cis-dolichol + GDP-alpha-D-mannose = an alpha-D-Man-(1->3)-beta-D-Man-(1->4)-beta-D-GlcNAc-(1->4)-alpha-D-GlcNAc-diphospho-di-trans,poly-cis-dolichol + GDP + H(+) [RHEA:29515]
  an alpha-D-Man-(1->3)-beta-D-Man-(1->4)-beta-D-GlcNAc-(1->4)-alpha-D-GlcNAc-diphospho-di-trans,poly-cis-dolichol + GDP-alpha-D-mannose = an alpha-D-Man-(1->3)-[alpha-D-Man-(1->6)]-beta-D-Man-(1->4)-beta-D-GlcNAc-(1->4)-alpha-D-GlcNAc-diphospho-di-trans,poly-cis-dolichol + GDP + H(+) [RHEA:29519]
Member: GDP-Man:Man3GlcNAc2-PP-dolichol alpha-1,2-mannosyltransferase (EC 2.4.1.131). Genes: Alg11 (CERBRA_R06850, A0A7L1VV70)
  an alpha-D-Man-(1->3)-[alpha-D-Man-(1->6)]-beta-D-Man-(1->4)-beta-D-GlcNAc-(1->4)-alpha-D-GlcNAc-diphospho-di-trans,poly-cis-dolichol + 2 GDP-alpha-D-mannose = an alpha-D-Man-(1->2)-alpha-D-Man-(1->2)-alpha-D-Man-(1->3)-[alpha-D-Man-(1->6)]-beta-D-Man-(1->4)-beta-D-GlcNAc-(1->4)-alpha-D-GlcNAc-diphospho-di-trans,poly-cis-dolichol + 2 GDP + 2 H(+) [RHEA:29523]
Member: dolichyl-P-Man:Man5GlcNAc2-PP-dolichol alpha-1,3-mannosyltransferase (EC 2.4.1.258). Genes: Alg3 (CERBRA_R10736, A0A7L1WMW0)
  an alpha-D-Man-(1->2)-alpha-D-Man-(1->2)-alpha-D-Man-(1->3)-[alpha-D-Man-(1->6)]-beta-D-Man-(1->4)-beta-D-GlcNAc-(1->4)-alpha-D-GlcNAc-diphospho-di-trans,poly-cis-dolichol + a di-trans,poly-cis-dolichyl beta-D-mannosyl phosphate = an alpha-D-Man-(1->2)-alpha-D-Man-(1->2)-alpha-D-Man-(1->3)-[alpha-D-Man-(1->3)-alpha-D-Man-(1->6)]-beta-D-Man-(1->4)-beta-D-GlcNAc-(1->4)-alpha-D-GlcNAc-diphospho-di-trans,poly-cis-dolichol + a di-trans,poly-cis-dolichyl phosphate + H(+) [RHEA:29527]
Member: dolichyl-P-Man:Man7GlcNAc2-PP-dolichol alpha-1,6-mannosyltransferase (EC 2.4.1.260). Genes: Alg12 (CERBRA_R01265, A0A7L1VXK7)
  an alpha-D-Man-(1->2)-alpha-D-Man-(1->2)-alpha-D-Man-(1->3)-[alpha-D-Man-(1->2)-alpha-D-Man-(1->3)-alpha-D-Man-(1->6)]-beta-D-Man-(1->4)-beta-D-GlcNAc-(1->4)-alpha-D-GlcNAc-diphospho-di-trans,poly-cis-dolichol + a di-trans,poly-cis-dolichyl beta-D-mannosyl phosphate = an alpha-D-Man-(1->2)-alpha-D-Man-(1->2)-alpha-D-Man-(1->3)-[alpha-D-Man-(1->2)-alpha-D-Man-(1->3)-[alpha-D-Man-(1->6)]-alpha-D-Man-(1->6)]-beta-D-Man-(1->4)-beta-D-GlcNAc-(1->4)-alpha-D-GlcNAc-diphospho-di-trans,poly-cis-dolichol + a di-trans,poly-cis-dolichyl phosphate + H(+) [RHEA:29535]
Member: dolichyl-P-Glc:Man9GlcNAc2-PP-dolichol alpha-1,3-glucosyltransferase (EC 2.4.1.267). Genes: Alg6 (CERBRA_R05210, A0A7L1WC32)
  an alpha-D-Man-(1->2)-alpha-D-Man-(1->2)-alpha-D-Man-(1->3)-[alpha-D-Man-(1->2)-alpha-D-Man-(1->3)-[alpha-D-Man-(1->2)-alpha-D-Man-(1->6)]-alpha-D-Man-(1->6)]-beta-D-Man-(1->4)-beta-D-GlcNAc-(1->4)-alpha-D-GlcNAc-diphospho-di-trans,poly-cis-dolichol + a di-trans,poly-cis-dolichyl beta-D-glucosyl phosphate = an alpha-D-Glc-(1->3)-alpha-D-Man-(1->2)-alpha-D-Man-(1->2)-alpha-D-Man-(1->3)-[alpha-D-Man-(1->2)-alpha-D-Man-(1->3)-[alpha-D-Man-(1->2)-alpha-D-Man-(1->6)]-alpha-D-Man-(1->6)]-beta-D-Man-(1->4)-beta-D-GlcNAc-(1->4)-alpha-D-GlcNAc-diphospho-di-trans,poly-cis-dolichol + a di-trans,poly-cis-dolichyl phosphate + H(+) [RHEA:30635]
Member: glucosylceramide beta-1,4-galactosyltransferase (EC 2.4.1.274). Genes: B4galt6 (CERBRA_R06766, A0A7L1W0V1), B4galt5 (CERBRA_R06420, A0A7L1W9J5)
  a beta-D-glucosyl-(1<->1')-N-acylsphing-4-enine + UDP-alpha-D-galactose = a beta-D-Gal-(1->4)-beta-D-Glc-(1<->1)-Cer(d18:1(4E)) + UDP + H(+) [RHEA:31495]
Member: protein O-mannose beta-1,4-N-acetylglucosaminyltransferase (EC 2.4.1.312). Genes: Pomgnt2 (CERBRA_R04085, A0A7L1W5P9)
  3-O-(alpha-D-mannosyl)-L-threonyl-[protein] + UDP-N-acetyl-alpha-D-glucosamine = 3-O-(N-acetyl-beta-D-glucosaminyl-(1->4)-alpha-D-mannosyl)-L-threonyl-[protein] + UDP + H(+) [RHEA:37663]
Member: polypeptide N-acetylgalactosaminyltransferase (EC 2.4.1.41). Genes: Galnt16 (CERBRA_R11585, A0A7L1VT64), Galnt11 (CERBRA_R14497, A0A7L1VTX0), Galnt6 (CERBRA_R01782, A0A7L1W6D2), Galnt14 (CERBRA_R13090, A0A7L1WJA5), Galntl6 (CERBRA_R11736, A0A7L1WQW4), Galnt3 (CERBRA_R13477, A0A7L1WRL2), Galnt2 (CERBRA_R07204, A0A7L1WRV0), Galnt7 (CERBRA_R11738, A0A7L1WTX5)
  L-threonyl-[protein] + UDP-N-acetyl-alpha-D-galactosamine = a 3-O-[N-acetyl-alpha-D-galactosaminyl]-L-threonyl-[protein] + UDP + H(+) [RHEA:52424]
  L-seryl-[protein] + UDP-N-acetyl-alpha-D-galactosamine = a 3-O-[N-acetyl-alpha-D-galactosaminyl]-L-seryl-[protein] + UDP + H(+) [RHEA:23956]
Member: ditrans,polycis-polyprenyl diphosphate synthase [(2E,6E)-farnesyl diphosphate specific] (EC 2.5.1.87). Genes: Nus1 (CERBRA_R01261, A0A7L1WXV9)
  n isopentenyl diphosphate + (2E,6E)-farnesyl diphosphate = a di-trans,poly-cis-polyprenyl diphosphate + n diphosphate [RHEA:53008]
Member: dolichyl-phosphate-mannose--protein mannosyltransferase (EC 2.4.1.109). Genes: Pomt1 (CERBRA_R03287, A0A7L1W304)
  a di-trans,poly-cis-dolichyl beta-D-mannosyl phosphate + L-threonyl-[protein] = 3-O-(alpha-D-mannosyl)-L-threonyl-[protein] + a di-trans,poly-cis-dolichyl phosphate + H(+) [RHEA:53396]
  a di-trans,poly-cis-dolichyl beta-D-mannosyl phosphate + L-seryl-[protein] = 3-O-(alpha-D-mannosyl)-L-seryl-[protein] + a di-trans,poly-cis-dolichyl phosphate + H(+) [RHEA:17377]
Member. Genes: Pomgnt1 (CERBRA_R01672, A0A7L1W3Q4)
  3-O-(alpha-D-mannosyl)-L-threonyl-[protein] + UDP-N-acetyl-alpha-D-glucosamine = 3-O-(N-acetyl-beta-D-glucosaminyl-(1->2)-alpha-D-mannosyl)-L-threonyl-[protein] + UDP + H(+) [RHEA:54128]
Member. Genes: Fut7 (CERBRA_R12731, A0A7L1WN81)
  an N-acetyl-alpha-neuraminyl-(2->3)-beta-D-galactosyl-(1->4)-N-acetyl-beta-D-glucosaminyl derivative + GDP-beta-L-fucose = an alpha-Neu5Ac-(2->3)-beta-D-Gal-(1->4)-[alpha-L-Fuc-(1->3)]-beta-D-GlcNAc derivative + GDP + H(+) [RHEA:56076]
Member: 4-galactosyl-N-acetylglucosaminide 3-alpha-L-fucosyltransferase (EC 2.4.1.152). Genes: Fut9 (CERBRA_R15068, A0A7L1VZK6)
  an N-acetyl-alpha-neuraminyl-(2->3)-beta-D-galactosyl-(1->4)-N-acetyl-beta-D-glucosaminyl derivative + GDP-beta-L-fucose = an alpha-Neu5Ac-(2->3)-beta-D-Gal-(1->4)-[alpha-L-Fuc-(1->3)]-beta-D-GlcNAc derivative + GDP + H(+) [RHEA:56076]
  a beta-D-galactosyl-(1->4)-N-acetyl-beta-D-glucosaminyl derivative + GDP-beta-L-fucose = a beta-D-galactosyl-(1->4)-[alpha-L-fucosyl-(1->3)]-N-acetyl-beta-D-glucosaminyl derivative + GDP + H(+) [RHEA:14257]
  a neolactoside nLc4Cer + GDP-beta-L-fucose = a neolactoside III(3)-alpha-Fuc-nLc4Cer + GDP + H(+) [RHEA:48376]
  an alpha-Neu5Ac-(2->3)-beta-D-Gal-(1->4)-beta-D-GlcNAc-(1->3)-beta-D-Gal-(1->4)-beta-D-GlcNAc derivative + GDP-beta-L-fucose = an alpha-Neu5Ac-(2->3)-beta-D-Gal-(1->4)-beta-D-GlcNAc-(1->3)-beta-D-Gal-(1->4)-[alpha-L-Fuc-(1->3)]-beta-D-GlcNAc derivative + GDP + H(+) [RHEA:68044]
  beta-D-Gal-(1->4)-beta-D-GlcNAc-(1->3)-beta-D-Gal-(1->4)-D-Glc + GDP-beta-L-fucose = beta-D-Gal-(1->4)-[alpha-L-Fuc-(1->3)]-beta-D-GlcNAc-(1->3)-beta-D-Gal-(1->4)-D-Glc + GDP + H(+) [RHEA:77187]
  alpha-N-glycoloylneuraminosyl-(2->3)-beta-D-galactosyl-(1->4)-N-acetyl-beta-D-glucosaminyl-(1->3)-beta-D-galactosyl-(1->4)-N-acetyl-beta-D-glucosaminyl-(1->3)-beta-D-galactosyl-(1->4)-beta-D-glucosyl-(1<->1')-ceramide + GDP-beta-L-fucose = alpha-N-glycoloylneuraminosyl-(2->3)-beta-D-galactosyl-(1->4)-N-acetyl-beta-D-glucosaminyl-(1->3)-beta-D-galactosyl-(1->4)-[alpha-L-fucosyl-(1->3)]-N-acetyl-beta-D-glucosaminyl-(1->3)-beta-D-galactosyl-(1->4)-beta-D-glucosyl-(1<->1')-ceramide + GDP + H(+) [RHEA:48388]
  an alpha-L-Fuc-(1->2)-beta-D-Gal-(1->4)-beta-D-GlcNAc derivative + GDP-beta-L-fucose = an alpha-L-Fuc-(1->2)-beta-D-Gal-(1->4)-[alpha-L-Fuc-(1->3)]-beta-D-GlcNAc derivative + GDP + H(+) [RHEA:77191]
  alpha-D-galactosyl-(1->3)-beta-D-galactosyl-(1->4)-N-acetyl-beta-D-glucosaminyl-(1->3)-beta-D-galactosyl-(1->4)-beta-D-glucosyl-(1<->1')-ceramide + GDP-beta-L-fucose = a neolactoside IV(3)-alpha-Gal,III(3)-alpha-Fuc-nLc4Cer + GDP + H(+) [RHEA:48380]
Member: 4-galactosyl-N-acetylglucosaminide 3-alpha-L-fucosyltransferase (EC 2.4.1.152). Genes: Fut4 (CERBRA_R09112, A0A7L1WJD8)
  an N-acetyl-alpha-neuraminyl-(2->3)-beta-D-galactosyl-(1->4)-N-acetyl-beta-D-glucosaminyl derivative + GDP-beta-L-fucose = an alpha-Neu5Ac-(2->3)-beta-D-Gal-(1->4)-[alpha-L-Fuc-(1->3)]-beta-D-GlcNAc derivative + GDP + H(+) [RHEA:56076]
  a beta-D-galactosyl-(1->4)-N-acetyl-beta-D-glucosaminyl derivative + GDP-beta-L-fucose = a beta-D-galactosyl-(1->4)-[alpha-L-fucosyl-(1->3)]-N-acetyl-beta-D-glucosaminyl derivative + GDP + H(+) [RHEA:14257]
  an alpha-Neu5Ac-(2->3)-beta-D-Gal-(1->4)-beta-D-GlcNAc-(1->3)-beta-D-Gal-(1->4)-beta-D-GlcNAc derivative + GDP-beta-L-fucose = an alpha-Neu5Ac-(2->3)-beta-D-Gal-(1->4)-beta-D-GlcNAc-(1->3)-beta-D-Gal-(1->4)-[alpha-L-Fuc-(1->3)]-beta-D-GlcNAc derivative + GDP + H(+) [RHEA:68044]
  an alpha-Neu5Ac-(2->3)-beta-D-Gal-(1->4)-beta-D-GlcNAc6S derivative + GDP-beta-L-fucose = an alpha-Neu5Ac-(2->3)-beta-D-Gal-(1->4)-[alpha-L-Fuc-(1->3)]-beta-D-GlcNAc6S derivative + GDP + H(+) [RHEA:62004]
Member. Genes: Uggt1 (CERBRA_R04268, A0A7L1VYB2)
  N(4)-(alpha-D-Man-(1->2)-alpha-D-Man-(1->2)-alpha-D-Man-(1->3)-[alpha-D-Man-(1->2)-alpha-D-Man-(1->3)-[alpha-D-Man-(1->2)-alpha-D-Man-(1->6)]-alpha-D-Man-(1->6)]-beta-D-Man-(1->4)-beta-D-GlcNAc-(1->4)-beta-D-GlcNAc)-L-asparaginyl-[protein] (N-glucan mannose isomer 9A1,2,3B1,2,3) + UDP-alpha-D-glucose = N(4)-(alpha-D-Glc-(1->3)-alpha-D-Man-(1->2)-alpha-D-Man-(1->2)-alpha-D-Man-(1->3)-[alpha-D-Man-(1->2)-alpha-D-Man-(1->3)-[alpha-D-Man-(1->2)-alpha-D-Man-(1->6)]-alpha-D-Man-(1->6)]-beta-D-Man-(1->4)-beta-D-GlcNAc-(1->4)-beta-D-GlcNAc)-L-asparaginyl-[protein] + UDP + H(+) [RHEA:61304]
Member: peptide-O-fucosyltransferase (EC 2.4.1.221). Genes: Fut10 (CERBRA_R02949, A0A7L1WKS5)
  L-seryl-[protein] + GDP-beta-L-fucose = 3-O-(alpha-L-fucosyl)-L-seryl-[protein] + GDP + H(+) [RHEA:63644]
  L-threonyl-[protein] + GDP-beta-L-fucose = 3-O-(alpha-L-fucosyl)-L-threonyl-[protein] + GDP + H(+) [RHEA:70491]
Member: peptide-O-fucosyltransferase (EC 2.4.1.221). Genes: Pofut1 (CERBRA_R04881, A0A7L1WEP6), Fut11 (CERBRA_R13717, A0A7L1WZ18)
  L-threonyl-[protein] + GDP-beta-L-fucose = 3-O-(alpha-L-fucosyl)-L-threonyl-[protein] + GDP + H(+) [RHEA:70491]
  L-seryl-[protein] + GDP-beta-L-fucose = 3-O-(alpha-L-fucosyl)-L-seryl-[protein] + GDP + H(+) [RHEA:63644]
Member: polyprenal reductase (EC 1.3.1.94); 3-oxo-5alpha-steroid 4-dehydrogenase (NADP(+)) (EC 1.3.1.22). Genes: Srd5a3 (CERBRA_R05379, A0A7L1WWB6)
  a di-trans,poly-cis-dolichal + NADP(+) = a di-trans,poly-cis-polyprenal + NADPH + H(+) [RHEA:80727]
  androst-4-ene-3,17-dione + NADPH + H(+) = 5alpha-androstan-3,17-dione + NADP(+) [RHEA:50816]
  17beta-hydroxy-5alpha-androstan-3-one + NADP(+) = testosterone + NADPH + H(+) [RHEA:50820]
  a 3-oxo-5alpha-steroid + NADP(+) = a 3-oxo-Delta(4)-steroid + NADPH + H(+) [RHEA:54384]
Other members. Genes: Alg9 (CERBRA_R08724, A0A7L1VTM0), Tmtc3 (CERBRA_R14784, A0A7L1VUM6), Tusc3 (CERBRA_R14731, A0A7L1VXJ8), B4galt3 (CERBRA_R02428, A0A7L1VY52), Tmtc4 (CERBRA_R03629, A0A7L1VY64), Ext1 (CERBRA_R13258, A0A7L1W048), Rpn2 (CERBRA_R11342, A0A7L1W115), Tmtc2 (CERBRA_R13063, A0A7L1W1L8), Dad1 (CERBRA_R13448, A0A7L1W7S1), Dpm2 (CERBRA_R04704, A0A7L1W8U4), Ostc (CERBRA_R12401, A0A7L1WAG6), Alg8 (CERBRA_R05428, A0A7L1WFC7), Tmtc1 (CERBRA_R08445, A0A7L1WG87), Ogt (CERBRA_R14084, A0A7L1WLW7), Ddost (CERBRA_R08286, A0A7L1WMR0), Dpm3 (CERBRA_R14879, A0A7L1WP61), Galnt1 (CERBRA_R01062, A0A7L1WQN3), Rpn1 (CERBRA_R00022, A0A7L1WRH4), Pomt2 (CERBRA_R05531, A0A7L1WSC1), Galnt17 (CERBRA_R14648, A0A7L1WTQ6), Galnt9 (CERBRA_R01423, A0A7L1WUS7), Ext1c (CERBRA_R08362, A0A7L1WVN9), Magt1 (CERBRA_R10242, A0A7L1WW48), Galnt15 (CERBRA_R05359, A0A7L1WWL7)
